pyrimidine deoxyribonucleotide phosphorylation

Organism: Zea mays Oh7B
Source: MaizeGDB_E2P2_Oh7B E2P2 pathway table (computationally predicted pathway/genome database)

Reactions in order:
1. ATP + dCMP => ADP + dCDP (EC 2.7.4.25, 2.7.4.14, 2.7.4.13; RXN-7913)
   no enzyme is linked to this step in the database
2. ATP + dCDP => ADP + dCTP (EC 2.7.4.6; DCDPKIN-RXN)
   enzyme: nucleoside-diphosphate kinase, encoded by Zm00038ab024450, Zm00038ab083710, Zm00038ab185140, Zm00038ab304680, Zm00038ab329420, Zm00038ab353620, Zm00038ab385620, Zm00038ab431400
3. ATP + dTMP => ADP + dTDP (EC 2.7.4.12, 2.7.4.13, 2.7.4.9; DTMPKI-RXN)
   no enzyme is linked to this step in the database
4. ATP + dTDP => ADP + dTTP (EC 2.7.4.6; DTDPKIN-RXN)
   enzyme: nucleoside-diphosphate kinase, encoded by Zm00038ab024450, Zm00038ab083710, Zm00038ab185140, Zm00038ab304680, Zm00038ab329420, Zm00038ab353620, Zm00038ab385620, Zm00038ab431400

Genes (8): Zm00038ab024450, Zm00038ab083710, Zm00038ab185140, Zm00038ab304680, Zm00038ab329420, Zm00038ab353620, Zm00038ab385620, Zm00038ab431400

Identifier: PWY-7197
Pathway class: Metabolic Clusters; Pyrimidine Nucleotide Salvage
Evidence in the reference record: experimental

Summary (from the reference record of this pathway):
General Background Deoxyribonucleotides are synthesised de novo at the diphosphate level through reduction of the 2’-hydroxyl group of the corresponding ribonucleotides (see pyrimidine deoxyribonucleotides de novo biosynthesis I). This reduction is mediated by the key enzyme ribonucleoside-diphosphate reductase. The de novo synthesis of ribonucleotides is very expensive, and organisms have adapted to salvage potential precursors from their environment. Since nucleotides can not be imported into the cell due to the negative charge of the phosphate groups, salvage is limited to free bases and nucleosides. Salvage is very important for many types of organisms and cells. It has been shown that in quiescent or terminally differentiated mammalian cells, resting in the G0 phase, ribonucleotide reductase is not produced due to a block during transcription and the cells rely on salvage for deoxyribonucleotides for DNA repair [PMID 3044582, 1696835]. Similarly, the salvage pathway is the sole provider of deoxyribonucleotides to be used in DNA repair or mitochondrial DNA replication in G1 cells. Studies with the plant Arabidopsis thaliana showed that uracil salvage is necessary for early development [PMID 19563437] and that uridine salvage plays a crucial role in photoassimilate allocation and partioning [PMID 21828290]. The deoxyribonucleosides enter through the cell membrane by facilitated diffusion via a low affinity, high capacity, non-concentrative nucleoside carrier protein with a wide specificity, possessed by almost all animal cells [PMID 3048401]. The next step in the salvage pathway is the phosphorylation of the nucleosides to monophosphates. Once phosphorylation occurs, the nucleotides are trapped intracellularly due to their negative charge. About This Pathway As shown in the pathway pyrimidine deoxyribonucleosides salvage, the deoxyribonucleosides are imported into the cell and phosphorylated by deoxyribonucleoside kinases at the 5' position. The monophosphates are then phosphorylated further to form the triphosphates that are required for DNA synthesis, as described in this pathway. dTMP is phosphorylated to the diphosphate form by a specific dTMP kinase (EC 2.7.4.9), while dCMP is phosphorylated in eukaryotes by the bifunctional UMP/CMP kinase (EC 2.7.4.14) and in prokaryotes by a dedicated (d)CMP kinase (EC 2.7.4.25). Both diphosphates, dUDP and dCDP, are phosphorylated to the triphosphate forms by the broad-substrate range nucleoside-diphosphate kinase (EC 2.7.4.6).
